Nicotinate and nicotinamide metabolism - Vibrio gazogenes
KEGG pathway vga00760
Organism: Vibrio gazogenes (Prokaryotes > Bacteria > other Gammaproteobacteria > Vibrio)
Derived from the reference map by orthology, which does not show that the pathway is active here.
Class: Metabolism > Metabolism of cofactors and vitamins

NAD biosynthesis, aspartate => quinolinate => NAD (module M00115, complete in this genome)
1. L-Aspartate => Iminoaspartate. L-Aspartate + Oxygen <=> Iminoaspartate + Hydrogen peroxide (R00481, EC 1.4.3.16). Catalysed by L-aspartate oxidase: BSQ33_11300.
2. Iminoaspartate => Quinolinate. Quinolinate + 2 H2O + Orthophosphate <=> Iminoaspartate + Glycerone phosphate (R04292, EC 2.5.1.72). Catalysed by quinolinate synthase: BSQ33_15215.
3. Quinolinate => Nicotinate D-ribonucleotide. Nicotinate D-ribonucleotide + Diphosphate + CO2 <=> Quinolinate + 5-Phospho-alpha-D-ribose 1-diphosphate (R03348, EC 2.4.2.19). Catalysed by nicotinate-nucleotide pyrophosphorylase (carboxylating): BSQ33_11535.
4. Nicotinate D-ribonucleotide <=> Deamino-NAD+. ATP + Nicotinate D-ribonucleotide <=> Diphosphate + Deamino-NAD+ (R03005, EC 2.7.7.18). Catalysed by nicotinate-nucleotide adenylyltransferase: BSQ33_20640.
5. Deamino-NAD+ => NAD+. ATP + Deamino-NAD+ + Ammonia <=> AMP + Diphosphate + NAD+ (R00189, EC 6.3.1.5). Catalysed by NAD+ synthase: BSQ33_20635.

Further reactions
- Succinate semialdehyde => Succinate. Succinate semialdehyde + NAD+ + H2O <=> Succinate + NADH + H+ (R00713, EC 1.2.1.16). Catalysed by succinate-semialdehyde dehydrogenase / glutarate-semialdehyde dehydrogenase: gabD (BSQ33_11215).
- Succinate semialdehyde => Succinate. Succinate semialdehyde + NADP+ + H2O <=> Succinate + NADPH + H+ (R00714, EC 1.2.1.16, 1.2.1.79). Catalysed by succinate-semialdehyde dehydrogenase / glutarate-semialdehyde dehydrogenase: gabD.
- Nicotinate D-ribonucleotide <=> Nicotinate. Nicotinate D-ribonucleotide + Diphosphate + ADP + Orthophosphate <=> Nicotinate + 5-Phospho-alpha-D-ribose 1-diphosphate + ATP + H2O + H+ (R01724, EC 6.3.4.21). Catalysed by nicotinate phosphoribosyltransferase: BSQ33_20900.
- Nicotinate D-ribonucleotide => Nicotinate D-ribonucleoside. Nicotinate D-ribonucleotide + H2O <=> Nicotinate D-ribonucleoside + Orthophosphate (R03346, EC 3.1.3.5). Catalysed by 5'-nucleotidase: BSQ33_17460, BSQ33_21235; 5'/3'-nucleotidase: BSQ33_05695; 5'-nucleotidase / UDP-sugar diphosphatase: ushA (BSQ33_04295).
- Nicotinate D-ribonucleoside <=> Nicotinate. Nicotinate D-ribonucleoside + Orthophosphate <=> Nicotinate + alpha-D-Ribose 1-phosphate + H+ (R02295, EC 2.4.2.1). Catalysed by purine-nucleoside phosphorylase: BSQ33_05085.
- Deamino-NAD+ => Nicotinate D-ribonucleotide. Deamino-NAD+ + H2O <=> AMP + Nicotinate D-ribonucleotide (R03004, EC 3.6.1.22, 3.6.1.9). Catalysed by NAD+ diphosphatase: BSQ33_07235; nucleoside triphosphate diphosphatase: BSQ33_11375.
- Nicotinamide => Nicotinate. Nicotinamide + H2O <=> Nicotinate + Ammonia (R01268, EC 3.5.1.19). Catalysed by nicotinamidase/pyrazinamidase: BSQ33_00620.
- NAD+ => Nicotinamide D-ribonucleotide. NAD+ + H2O <=> AMP + Nicotinamide D-ribonucleotide (R00103, EC 3.6.1.22, 3.6.1.9). Catalysed by NAD+ diphosphatase: BSQ33_07235; nucleoside triphosphate diphosphatase: BSQ33_11375.
- Nicotinamide D-ribonucleotide <=> NAD+. ATP + Nicotinamide D-ribonucleotide <=> Diphosphate + NAD+ (R00137, EC 2.7.7.18). Catalysed by nicotinate-nucleotide adenylyltransferase: BSQ33_20640.
- NAD+ => NADP+. ATP + NAD+ <=> ADP + NADP+ (R00104, EC 2.7.1.23). Catalysed by NAD+ kinase: ppnK (BSQ33_13270).
- NAD+ <=> NADP+. NADPH + NAD+ <=> NADP+ + NADH (R00112, EC 1.6.1.1). Catalysed by NAD(P) transhydrogenase: BSQ33_08055.
- NAD+ => Nicotinamide. NAD+ + Histone N6-acetyl-L-lysine + H2O <=> Nicotinamide + Histone-L-lysine + O-Acetyl-ADP-ribose + H+ (R10633, EC 2.3.1.286). Catalysed by NAD-dependent protein deacetylase/lipoamidase: BSQ33_01090.
- NAD+ => Nicotinamide. NAD+ + Protein N6-acetyl-L-lysine + H2O <=> Nicotinamide + Protein lysine + O-Acetyl-ADP-ribose + H+ (R10634, EC 2.3.1.286). Catalysed by NAD-dependent protein deacetylase/lipoamidase: BSQ33_01090.
- NAD+ <=> NADP+. NADPH + NAD+ + H+ <=> NADP+ + NADH + H+ (R13176, EC 7.1.1.1). Catalysed by proton-translocating NAD(P)+ transhydrogenase subunit alpha: BSQ33_17365; proton-translocating NAD(P)+ transhydrogenase subunit beta: BSQ33_17370.
- Nicotinamide D-ribonucleotide => Nicotinate D-ribonucleotide. Nicotinamide D-ribonucleotide + H2O <=> Nicotinate D-ribonucleotide + Ammonia (R02322, EC 3.5.1.42). Catalysed by nicotinamide-nucleotide amidase: BSQ33_05560.
- Nicotinamide D-ribonucleotide => Nicotinamide-beta-riboside. Nicotinamide D-ribonucleotide + H2O <=> Nicotinamide-beta-riboside + Orthophosphate (R02323, EC 3.1.3.5). Catalysed by 5'-nucleotidase: BSQ33_17460, BSQ33_21235; 5'/3'-nucleotidase: BSQ33_05695; 5'-nucleotidase / UDP-sugar diphosphatase: ushA.
- Nicotinamide-beta-riboside <=> Nicotinamide. Nicotinamide-beta-riboside + Orthophosphate <=> Nicotinamide + alpha-D-Ribose 1-phosphate (R02294, EC 2.4.2.1). Catalysed by purine-nucleoside phosphorylase: BSQ33_05085.

Modules complete in this genome
- NAD biosynthesis, aspartate => quinolinate => NAD (M00115)
